Penicillin and cephalosporin biosynthesis - Mycobacterium orygis
KEGG pathway mory00311
Organism: Mycobacterium orygis (Prokaryotes > Bacteria > Actinomycetota > Mycobacterium)
The steps and any description are KEGG's general ones. This genome's genes are matched to them by orthology.
Only part of this genome's gene assignments is listed here.
Class: Metabolism > Biosynthesis of other secondary metabolites

[Reactions]
* Cephalosporin C => (7R)-7-(5-Carboxy-5-oxopentanoyl)aminocephalosporinate. Cephalosporin C + H2O + Oxygen <=> (7R)-7-(5-Carboxy-5-oxopentanoyl)aminocephalosporinate + Ammonia + Hydrogen peroxide (R07400, EC 1.4.3.3). Catalysed by D-amino-acid oxidase: MO_002005.
* Penicillin => Penicilloic acid. Penicillin + H2O <=> Penicilloic acid (R06363, EC 3.5.2.6). Catalysed by beta-lactamase class A: blaC (MO_002171).
